Clusters of the STRING functional association network
Organism: Vigna angularis

Mixed, incl. NUC153 domain, and Noc4p-Nop14p complex: A0A0L9TEL2, A0A0L9TJJ6, A0A0L9TTT8, A0A0L9V6Z5, A0A0L9VHJ4
Mixed, incl. ATPase family AAA domain-containing protein ATAD2-like, and Interconversion of 2-oxoglutarate and 2-hydroxyglutarate: A0A0L9T6B0, A0A0L9TVF0, A0A0L9ULV2, A0A0L9V0M8, A0A0L9VMJ1
Mixed, incl. Aquaporin SIP1-1/2-like, and Glycerophosphodiester phosphodiesterase domain: A0A0L9TQP3, A0A0L9TZJ3, A0A0L9U0P4, A0A0L9V6T5, A0A0L9VQU2
Mixed, incl. Polysaccharide biosynthesis C-terminal domain, and VQ motif-containing protein 15/22: A0A0L9TDP9, A0A0L9THL9, A0A0L9TQS0, A0A0L9TS57, A0A0L9TY71, A0A0L9U877, A0A0L9UIG5, A0A0L9V2C9, A0A0L9V2W2, A0A0L9V6I9, A0A0L9V6S1, A0A0L9V9S2
Polysaccharide biosynthesis C-terminal domain, and VQ motif-containing protein 15/22: A0A0L9THL9, A0A0L9U877, A0A0L9UIG5, A0A0L9V2C9, A0A0L9V2W2, A0A0L9V9S2
Mixed, incl. 3-phosphoadenosine 5-phosphosulfate transport, and Phosphate permease: A0A0L9TIB5, A0A0L9TYG3, A0A0L9UN51, A0A0L9UX56, A0A0L9VLG2
Macromolecule depalmitoylation, and Metal-dependent protein hydrolase: A0A0L9TA68, A0A0L9TR47, A0A0L9TRG2, A0A0L9TSN1, A0A0L9TT56, A0A0L9TT62, A0A0L9U1K8, A0A0L9U6F2, A0A0L9UCB7, A0A0L9UCZ6, A0A0L9UD44, A0A0L9UDB5, A0A0L9UHD2, A0A0L9UYS5, A0A0L9VEL0, A0A0L9VER7, A0A0L9VMM3, A0A0L9VMP2, A0A0L9VNF9, A0A0L9VTW7
Macromolecule depalmitoylation, and Glycerophosphodiester phosphodiesterase domain: A0A0L9TA68, A0A0L9TR47, A0A0L9TRG2, A0A0L9TSN1, A0A0L9TT56, A0A0L9U1K8, A0A0L9U6F2, A0A0L9UCB7, A0A0L9UHD2, A0A0L9UYS5, A0A0L9VEL0, A0A0L9VMM3, A0A0L9VMP2
Phospholipase/carboxylesterase/thioesterase, and Glycerophosphodiester phosphodiesterase domain: A0A0L9TA68, A0A0L9TRG2, A0A0L9TSN1, A0A0L9U6F2, A0A0L9UCB7, A0A0L9UHD2
Palmitoyl hydrolase activity, and Macromolecule depalmitoylation: A0A0L9TR47, A0A0L9TT56, A0A0L9U1K8, A0A0L9UYS5, A0A0L9VEL0, A0A0L9VMM3
Metal-dependent protein hydrolase, and Molybdate-anion transporter: A0A0L9TT62, A0A0L9UCZ6, A0A0L9UD44, A0A0L9VER7, A0A0L9VTW7
Sphingolipid metabolic process, and Chloride: A0A0L9T312, A0A0L9T3N8, A0A0L9T447, A0A0L9T711, A0A0L9T7L2, A0A0L9T7Z8, A0A0L9T8G7, A0A0L9T986, A0A0L9TDM9, A0A0L9TGI8, A0A0L9TKZ7, A0A0L9TL21, A0A0L9TN90, A0A0L9TPB8, A0A0L9TRE3, A0A0L9TSV9, A0A0L9TUW5, A0A0L9TXD3, A0A0L9TZI1, A0A0L9U0F6, A0A0L9U224, A0A0L9U3T3, A0A0L9U5L4, A0A0L9U6L0, A0A0L9U7P2, A0A0L9UAI1, A0A0L9UBU2, A0A0L9UHV4, A0A0L9UJP2, A0A0L9ULL1, A0A0L9USP7, A0A0L9UTI2, A0A0L9UUC1, A0A0L9UUP1, A0A0L9UV45, A0A0L9V1L5, A0A0L9V6A3, A0A0L9VAI8, A0A0L9VBH1, A0A0L9VC88, A0A0L9VDY7, A0A0L9VEX0, A0A0L9VFF9, A0A0L9VFY3, A0A0L9VG18, A0A0L9VL98, A0A0L9VRT9
Sphingolipid metabolic process: A0A0L9T312, A0A0L9T3N8, A0A0L9T447, A0A0L9T711, A0A0L9T986, A0A0L9TGI8, A0A0L9TKZ7, A0A0L9TN90, A0A0L9TRE3, A0A0L9TSV9, A0A0L9TUW5, A0A0L9TZI1, A0A0L9U224, A0A0L9U3T3, A0A0L9U5L4, A0A0L9UAI1, A0A0L9ULL1, A0A0L9USP7, A0A0L9UTI2, A0A0L9UUP1, A0A0L9UV45, A0A0L9V1L5, A0A0L9V6A3, A0A0L9VAI8, A0A0L9VBH1, A0A0L9VC88, A0A0L9VDY7, A0A0L9VEX0, A0A0L9VFF9, A0A0L9VFY3, A0A0L9VL98, A0A0L9VRT9
Sphingolipid metabolism, and sphinganine-1-phosphate aldolase activity: A0A0L9T312, A0A0L9T3N8, A0A0L9T447, A0A0L9T711, A0A0L9T986, A0A0L9TGI8, A0A0L9TKZ7, A0A0L9TN90, A0A0L9TSV9, A0A0L9TUW5, A0A0L9TZI1, A0A0L9U224, A0A0L9U3T3, A0A0L9UAI1, A0A0L9ULL1, A0A0L9USP7, A0A0L9UUP1, A0A0L9V1L5, A0A0L9V6A3, A0A0L9VAI8, A0A0L9VBH1, A0A0L9VC88, A0A0L9VEX0, A0A0L9VFF9, A0A0L9VFY3, A0A0L9VL98
Sphingolipid metabolism, and Sphingosine N-acyltransferase activity: A0A0L9T312, A0A0L9T3N8, A0A0L9T711, A0A0L9T986, A0A0L9TGI8, A0A0L9TKZ7, A0A0L9TN90, A0A0L9TSV9, A0A0L9TUW5, A0A0L9TZI1, A0A0L9U224, A0A0L9USP7, A0A0L9UUP1, A0A0L9V1L5, A0A0L9VAI8, A0A0L9VBH1, A0A0L9VC88, A0A0L9VEX0, A0A0L9VFF9, A0A0L9VFY3, A0A0L9VL98
Sphingolipid metabolism: A0A0L9T3N8, A0A0L9T986, A0A0L9TGI8, A0A0L9TKZ7, A0A0L9TSV9, A0A0L9TZI1, A0A0L9U224, A0A0L9USP7, A0A0L9UUP1, A0A0L9V1L5, A0A0L9VBH1, A0A0L9VC88, A0A0L9VEX0, A0A0L9VFF9, A0A0L9VFY3, A0A0L9VL98
Sphingolipid metabolism: A0A0L9T986, A0A0L9TGI8, A0A0L9TSV9, A0A0L9TZI1, A0A0L9USP7, A0A0L9UUP1, A0A0L9V1L5, A0A0L9VEX0, A0A0L9VFF9, A0A0L9VFY3, A0A0L9VL98
Sphingolipid metabolism, and Ceramidase: A0A0L9T986, A0A0L9TSV9, A0A0L9UUP1, A0A0L9VFF9, A0A0L9VFY3
Mixed, incl. U3 snoRNP protein/Ribosome production factor 1, and Sas10/Utp3/C1D family: A0A0L9TB19, A0A0L9TZX4, A0A0L9U3C5, A0A0L9UGS1, A0A0L9UJ33
sphinganine-1-phosphate aldolase activity, and YegS/DAGK, C-terminal domain: A0A0L9T447, A0A0L9U3T3, A0A0L9UAI1, A0A0L9ULL1, A0A0L9V6A3
Mixed, incl. Chloride, and Serine decarboxylase activity: A0A0L9T7L2, A0A0L9T7Z8, A0A0L9T8G7, A0A0L9TDM9, A0A0L9TL21, A0A0L9TPB8, A0A0L9TXD3, A0A0L9U0F6, A0A0L9U6L0, A0A0L9U7P2, A0A0L9UBU2, A0A0L9UHV4, A0A0L9UJP2, A0A0L9UUC1, A0A0L9VG18
Chloride, and Vps5 C terminal like: A0A0L9T7L2, A0A0L9T7Z8, A0A0L9T8G7, A0A0L9TXD3, A0A0L9UHV4, A0A0L9UJP2
Serine decarboxylase activity, and Oxidoreductase, N-terminal domain: A0A0L9TDM9, A0A0L9TL21, A0A0L9U0F6, A0A0L9U7P2, A0A0L9UBU2, A0A0L9VG18
Flavonoid biosynthesis: A0A0L9T7L8, A0A0L9T9F9, A0A0L9T9H0, A0A0L9TAK1, A0A0L9TBW9, A0A0L9TBX8, A0A0L9TEJ7, A0A0L9TFT7, A0A0L9TFX2, A0A0L9THA1, A0A0L9TLU8, A0A0L9TP31, A0A0L9U145, A0A0L9U194, A0A0L9U1K2, A0A0L9U2B2, A0A0L9U6X0, A0A0L9U6Z2, A0A0L9U729, A0A0L9UF50, A0A0L9UPK3, A0A0L9UQ53, A0A0L9USC8, A0A0L9UUA5, A0A0L9UUX5, A0A0L9V8J5, A0A0L9VAG6, A0A0L9VAV6, A0A0L9VBA7, A0A0L9VH40, A0A0L9VHH3, A0A0L9VK42, A0A0L9VKW4, A0A0L9VLU4, A0A0L9VMG5, A0A0L9VSD9, A0A0L9VSM8, A0A0L9VTB5
Stilbenoid, diarylheptanoid and gingerol biosynthesis, and 4-coumarate-CoA ligase activity: A0A0L9T7L8, A0A0L9T9F9, A0A0L9T9H0, A0A0L9TAK1, A0A0L9TBW9, A0A0L9TEJ7, A0A0L9TFT7, A0A0L9TFX2, A0A0L9TP31, A0A0L9U194, A0A0L9U6X0, A0A0L9U6Z2, A0A0L9U729, A0A0L9UF50, A0A0L9UPK3, A0A0L9UQ53, A0A0L9V8J5, A0A0L9VAG6, A0A0L9VAV6, A0A0L9VBA7, A0A0L9VH40, A0A0L9VHH3, A0A0L9VK42, A0A0L9VKW4, A0A0L9VLU4, A0A0L9VMG5, A0A0L9VSD9, A0A0L9VSM8, A0A0L9VTB5
Stilbenoid, diarylheptanoid and gingerol biosynthesis: A0A0L9T9F9, A0A0L9TEJ7, A0A0L9TFX2, A0A0L9TP31, A0A0L9U194, A0A0L9U6X0, A0A0L9U6Z2, A0A0L9U729, A0A0L9UPK3, A0A0L9UQ53, A0A0L9V8J5, A0A0L9VAV6, A0A0L9VH40, A0A0L9VHH3, A0A0L9VK42, A0A0L9VKW4, A0A0L9VLU4, A0A0L9VSM8, A0A0L9VTB5
Stilbenoid, diarylheptanoid and gingerol biosynthesis: A0A0L9T9F9, A0A0L9TEJ7, A0A0L9TP31, A0A0L9U194, A0A0L9U729, A0A0L9UPK3, A0A0L9UQ53, A0A0L9V8J5, A0A0L9VAV6, A0A0L9VH40, A0A0L9VLU4, A0A0L9VTB5
Hydroxycinnamoyltransferase activity, and Stilbenoid, diarylheptanoid and gingerol biosynthesis: A0A0L9U194, A0A0L9U729, A0A0L9UPK3, A0A0L9UQ53, A0A0L9VH40
Chalcone and stilbene synthases, N-terminal domain, and Stilbenoid, diarylheptanoid and gingerol biosynthesis: A0A0L9T7L8, A0A0L9TBW9, A0A0L9TFT7, A0A0L9UF50, A0A0L9VBA7, A0A0L9VSD9
Chalcone--flavonone isomerase, and Chalcone and stilbene synthases, N-terminal domain: A0A0L9TBX8, A0A0L9THA1, A0A0L9U145, A0A0L9U1K2, A0A0L9USC8, A0A0L9UUX5
Phenylpropanoid biosynthesis: A0A0L9TAU3, A0A0L9TEL9, A0A0L9TEM3, A0A0L9TEW3, A0A0L9TFC0, A0A0L9TFC1, A0A0L9TGG6, A0A0L9TM06, A0A0L9TP61, A0A0L9TW70, A0A0L9TYV3, A0A0L9U0K4, A0A0L9U1G3, A0A0L9UE34, A0A0L9UEJ0, A0A0L9UPZ7, A0A0L9UQ13, A0A0L9URJ7, A0A0L9UU36, A0A0L9UUU0, A0A0L9UUW2, A0A0L9UX72, A0A0L9V286, A0A0L9V840, A0A0L9VBB6, A0A0L9VCC8, A0A0L9VGS6, A0A0L9VGV5, A0A0L9VHT6, A0A0L9VMD8, A0A0L9VS55, A0A0L9VSP4, A0A0L9VTT9
Mixed, incl. Caffeate O-methyltransferase activity, and Aldehyde dehydrogenase, glutamic acid active site: A0A0L9TAU3, A0A0L9TEW3, A0A0L9TGG6, A0A0L9TP61, A0A0L9U1G3, A0A0L9UE34, A0A0L9UEJ0, A0A0L9UPZ7, A0A0L9UQ13, A0A0L9URJ7, A0A0L9UU36, A0A0L9UUU0, A0A0L9V286, A0A0L9VGS6, A0A0L9VGV5, A0A0L9VHT6, A0A0L9VS55, A0A0L9VSP4
Mixed, incl. cinnamoyl-CoA reductase activity, and Caffeate O-methyltransferase activity: A0A0L9TAU3, A0A0L9TEW3, A0A0L9TP61, A0A0L9U1G3, A0A0L9UEJ0, A0A0L9UPZ7, A0A0L9URJ7, A0A0L9UUU0, A0A0L9V286, A0A0L9VGV5, A0A0L9VHT6, A0A0L9VS55, A0A0L9VSP4
Cinnamyl alcohol dehydrogenase-like, and cinnamoyl-CoA reductase activity: A0A0L9U1G3, A0A0L9UPZ7, A0A0L9UUU0, A0A0L9V286, A0A0L9VGV5, A0A0L9VHT6
Box C/D RNP complex, and Dip2/Utp12 Family: A0A0L9T7J7, A0A0L9T9M3, A0A0L9UFC9, A0A0L9UIH0, A0A0L9V245
Mixed, incl. Phenylalanine ammonia-lyase, and Trans-cinnamate 4-monooxygenase activity: A0A0L9TEM3, A0A0L9TFC0, A0A0L9TW70, A0A0L9TYV3, A0A0L9UUW2, A0A0L9UX72, A0A0L9V840, A0A0L9VBB6, A0A0L9VCC8, A0A0L9VMD8
Trans-cinnamate 4-monooxygenase activity, and Phenylalanine ammonia-lyase: A0A0L9TYV3, A0A0L9UUW2, A0A0L9UX72, A0A0L9V840, A0A0L9VCC8
Mixed, incl. O-methyltransferase, and Nicotinate metabolic process: A0A0L9TG45, A0A0L9TQ94, A0A0L9UAB9, A0A0L9UJD9, A0A0L9UQK7, A0A0L9UWV1
Mixed, incl. Flavonoid biosynthesis, and Flavanone 4-reductase activity: A0A0L9T9P5, A0A0L9TEN1, A0A0L9TIG9, A0A0L9TKT7, A0A0L9TLX1, A0A0L9TLX3, A0A0L9TM04, A0A0L9TNR3, A0A0L9TSN9, A0A0L9TSV8, A0A0L9TVQ5, A0A0L9TYQ6, A0A0L9UBF5, A0A0L9UC03, A0A0L9UDN5, A0A0L9UN68, A0A0L9UQ82, A0A0L9V0M1, A0A0L9V1Z5, A0A0L9V327, A0A0L9VB01, A0A0L9VD37, A0A0L9VE79, A0A0L9VIL6, A0A0L9VMX2, A0A0L9VUH5
Flavonoid biosynthesis, and Flavanone 4-reductase activity: A0A0L9TEN1, A0A0L9TIG9, A0A0L9TLX1, A0A0L9TM04, A0A0L9TNR3, A0A0L9TSN9, A0A0L9TVQ5, A0A0L9TYQ6, A0A0L9UC03, A0A0L9UDN5, A0A0L9UN68, A0A0L9UQ82, A0A0L9V0M1, A0A0L9V1Z5, A0A0L9V327, A0A0L9VB01, A0A0L9VD37, A0A0L9VIL6, A0A0L9VMX2
